One subsystem of AGORA2 Corynebacterium glucuronolyticum ATCC 51866, a genome-scale metabolic model of Corynebacterium glucuronolyticum ATCC 51866, version 2.01: 4 reactions and 9 genes.

reaction | equation | compartment | EC | gene rule | PMID
Adenine Phosphoribosyltransferase | Adenine + 5-Phospho-alpha-D-ribose 1-diphosphate => AMP + Diphosphate | cytosol | 2.4.2.7, 2.4.2.8 | WP_005389885.1 or HMPREF0293_RS04500 | -
Guanine Phosphoribosyltransferase | Guanine + 5-Phospho-alpha-D-ribose 1-diphosphate => GMP + Diphosphate | cytosol | 2.4.2.22, 2.4.2.7, 2.4.2.8 | HMPREF0293_RS02715 or HMPREF0293_RS03585 | -
Hypoxanthine Phosphoribosyltransferase (Hypoxanthine) | Hypoxanthine + 5-Phospho-alpha-D-ribose 1-diphosphate => IMP + Diphosphate | cytosol | 2.4.2.8 | HMPREF0293_RS02715 | -
uracil phosphoribosyltransferase | 5-Phospho-alpha-D-ribose 1-diphosphate + uracil => Diphosphate + UMP | cytosol | 2.4.2.9 | (HMPREF0293_RS04350 or HMPREF0293_RS00020) and (WP_005390953.1 or WP_034989304.1 or HMPREF0293_RS07685 or HMPREF0293_RS00020 or HMPREF0293_RS04350) | -

Subsystem: Nucleotide salvage pathway